Organism: Brassica napus
Source: MapMan bin assignment (PLAZA 5.0)

Genes assigned to this bin (8):
A10p18730, C03p76920, BNapus_Darmor_BZH_scaffold_38p00920, C03p12100, A03p10520, C09p54680, C08p43110, A08p24290

MapMan bin: Cell cycle organisation > germline development > embryogenesis > E3 ubiquitin protein ligase (RHF)
Identifier: 13.7.4.4
Parent bin: Cell cycle organisation > germline development > embryogenesis
